One subsystem of EMBL GEMs Proteocatella sphenisci DSM 23131, a genome-scale metabolic model of Proteocatella sphenisci DSM 23131: 8 reactions and 10 genes.
The model file names no subsystems; reactions are grouped by the subsystem or pathway that their identifiers have in BiGG, VMH, KEGG or MetaCyc, so a group may be only a fragment of its pathway.

1. Phosphoglycerate dehydrogenase, EC 1.1.1.95
   3-Phospho-D-glycerate + NAD+ → 3-Phosphohydroxypyruvate + H+ + NADH  (cytosol)
   Genes: WP_036931449.1

2. Phosphoserine transaminase, EC 2.6.1.52
   3-Phosphohydroxypyruvate + L-Glutamate → 2-Oxoglutarate + O-Phospho-L-serine  (cytosol)
   Genes: WP_028828788.1

3. Phosphoserine phosphatase (L-serine), EC 3.1.3.3
   H2O + O-Phospho-L-serine → Phosphate + L-Serine  (cytosol)
   Genes: WP_028830071.1

4. Glycine hydroxymethyltransferase, reversible, EC 2.1.2.1
   L-Serine + 5,6,7,8-Tetrahydrofolate ⇌ Glycine + H2O + 5,10-Methylenetetrahydrofolate  (cytosol)
   Genes: WP_028830216.1

5. Glycine C-acetyltransferase, EC 2.3.1.37
   Acetyl-CoA + Glycine ⇌ L-2-Amino-3-oxobutanoate + CoA  (cytosol)
   Genes: WP_028829182.1

6. L-serine deaminase, EC 4.3.1.19
   L-Serine → Ammonium + Pyruvate  (cytosol)
   Genes: WP_051188424.1 or (WP_028828806.1 and WP_028828807.1)

7. D-serine deaminase, EC 4.3.1.18
   D-Serine → Ammonium + Pyruvate  (cytosol)
   Genes: WP_028828620.1

8. L-threonine dehydrogenase, EC 1.1.1.103
   NAD+ + L-Threonine → L-2-Amino-3-oxobutanoate + H+ + NADH  (cytosol)
   Genes: WP_028829181.1

Genes: WP_028830216.1, WP_028829182.1, WP_036931449.1, WP_028828788.1, WP_028830071.1, WP_028828620.1, WP_051188424.1, WP_028828806.1, WP_028828807.1, WP_028829181.1

Subsystem: Glycine and Serine Metabolism